Secondary metabolism > phenolics > flavonoid biosynthesis > chalcones > chalcone synthase activity
Lotus japonicus, MapMan bin assignment (PLAZA 5.0)

Identifier: 9.2.2.2.1
Parent bin: Secondary metabolism > phenolics > flavonoid biosynthesis > chalcones
Child terms with annotated genes: Secondary metabolism > phenolics > flavonoid biosynthesis > chalcones > chalcone synthase activity > chalcone synthase (CHS) (15); Secondary metabolism > phenolics > flavonoid biosynthesis > chalcones > chalcone synthase activity > regulatory substrate adaptor of SCF ubiquitin ligase (KFB-CHS) (2)

Secondary metabolism > phenolics > flavonoid biosynthesis > chalcones > chalcone synthase activity > chalcone synthase (CHS) (15):
Lj1g0006517, Lj1g0018454, Lj1g0022461, Lj1g0026237, Lj2g0020853, Lj3g0003645, Lj4g0019734, Lj4g0027646, LjContig00222g0012656, LjContig00222g0013468, LjContig00222g0015800, LjContig00222g0023597, LjContig00222g0024826, LjContig00222g0026015, LjContig00408g0016239

Secondary metabolism > phenolics > flavonoid biosynthesis > chalcones > chalcone synthase activity > regulatory substrate adaptor of SCF ubiquitin ligase (KFB-CHS) (2):
Lj2g0022644, Lj4g0000696
